Organism: Lichenicola cladoniae. Proteins placed by automatic annotation (unreviewed entries).

Sub-pathway: L-cysteine from L-serine
Step 1 of 2: serine O-acetyltransferase (EC 2.3.1.30). Genes: cysE (HN018_02990, A0A6M8HLC5)
  L-serine + acetyl-CoA = O-acetyl-L-serine + CoA [RHEA:24560]
Step 2 of 2: cysteine synthase (EC 2.5.1.47). Genes: cysK (HN018_03185, A0A6M8HLH9)
  O-acetyl-L-serine + hydrogen sulfide = L-cysteine + acetate [RHEA:14829]

Pathway: L-cysteine biosynthesis (amino-acid biosynthesis) in Lichenicola cladoniae.
